Organism: Mesorhizobium atlanticum. Proteins placed by automatic annotation (unreviewed entries).

Sub-pathway: xanthine from guanine
Step 1 of 1: guanine deaminase (EC 3.5.4.3). Genes: guaD (DPM35_16625, A0A330GRH2)
  guanine + H2O + H(+) = xanthine + NH4(+) [RHEA:14665]

Pathway: guanine degradation (purine metabolism) in Mesorhizobium atlanticum.
